Chromatin organisation > nucleosome remodeling > ISWI chromatin remodeling complexes > ISWI-CRA complex > component RINGLET/RLT
Oryza sativa ssp. japonica, MapMan bin assignment (PLAZA 5.0)

Identifier: 12.4.2.3.1
Parent bin: Chromatin organisation > nucleosome remodeling > ISWI chromatin remodeling complexes > ISWI-CRA complex

Genes assigned to this bin (1):
- LOC4339610 (homeobox-DDT domain protein RLT2)
